Lipoprotein biosynthesis (signal peptide cleavage) in Parasutterella excrementihominis YIT 11859

Class: Protein modification. Proteins placed by automatic annotation (unreviewed entries).

Other members. Genes: lspA (HMPREF9439_02274, F3QMU5)
